Sulfur metabolism in Arcobacter thereius LMG 24486
Subsystem of EMBL GEMs Arcobacter thereius LMG 24486, a genome-scale metabolic model of Arcobacter thereius LMG 24486. It holds 3 reactions and 2 genes.
The model file names no subsystems; reactions are grouped by the subsystem or pathway that their identifiers have in BiGG, VMH, KEGG or MetaCyc, so a group may be only a fragment of its pathway.

1. Adenosine 5'-phosphosulfate reductase;, EC 1.8.4.10
   Adenosine 5'-phosphosulfate + Reduced thioredoxin -> AMP + 2 H+ + Sulfite + Oxidized thioredoxin  (cytosol)
   Genes: WP_066185363.1

2. FMNH2 dependent monooxygenase
   Reduced FMN + O2 + Taurine -> Aminoacetaldehyde + FMN + H+ + H2O + Sulfite  (cytosol)

3. Aminoacetaldehyde oxidation
   Aminoacetaldehyde + H2O + Nicotinamide adenine dinucleotide -> Glycine + 2 H+ + Nicotinamide adenine dinucleotide - reduced  (cytosol)
   Genes: WP_066390118.1